Organism: Prochlorococcus marinus subsp. marinus str. CCMP1375. Proteins placed by automatic annotation (unreviewed entries).

Sub-pathway: (S)-dihydroorotate from bicarbonate
Step 1 of 3: carbamoyl-phosphate synthase (glutamine-hydrolyzing) (EC 6.3.5.5); glutaminase (EC 3.5.1.2). Genes: carA (Pro_0745, Q7VCJ5)
  hydrogencarbonate + L-glutamine + 2 ATP + H2O = carbamoyl phosphate + L-glutamate + 2 ADP + phosphate + 2 H(+) [RHEA:18633]
  L-glutamine + H2O = L-glutamate + NH4(+) [RHEA:15889]
Step 1 of 3: carbamoyl-phosphate synthase (glutamine-hydrolyzing) (EC 6.3.5.5); carbamoyl-phosphate synthase (ammonia) (EC 6.3.4.16). Genes: carB (Pro_0897, Q7VC45)
  hydrogencarbonate + L-glutamine + 2 ATP + H2O = carbamoyl phosphate + L-glutamate + 2 ADP + phosphate + 2 H(+) [RHEA:18633]
  hydrogencarbonate + NH4(+) + 2 ATP = carbamoyl phosphate + 2 ADP + phosphate + 2 H(+) [RHEA:18029]
Step 3 of 3: dihydroorotase (EC 3.5.2.3). Genes: pyrC (Pro_0571, Q7VD18)
  (S)-dihydroorotate + H2O = N-carbamoyl-L-aspartate + H(+) [RHEA:24296]

Sub-pathway: orotate from (S)-dihydroorotate (quinone route)
Step 1 of 1: dihydroorotate dehydrogenase (quinone) (EC 1.3.5.2). Genes: pyrD (Pro_0225, Q7VDZ0)
  (S)-dihydroorotate + a quinone = orotate + a quinol [RHEA:30187]

Pathway: UMP biosynthesis via de novo pathway (pyrimidine metabolism) in Prochlorococcus marinus subsp. marinus str. CCMP1375.
